Organism: Magnolia biondii
Source: MapMan bin assignment (PLAZA 5.0)

Component OST1 (2):
MBI07_g26023_MAGBIO, MBI05_g05757_MAGBIO

Component OST2 (1):
MBI02_g15155_MAGBIO

Component OST3/6 (4):
MBI06_g27714_MAGBIO MBI14_g15203_MAGBIO MBI18_g01410_MAGBIO MBI19_g26612_MAGBIO

Component STT3 (2):
MBI03_g09364_MAGBIO, MBI01_g18388_MAGBIO

MapMan bin: Protein modification > glycosylation > N-linked glycosylation > oligosaccharyl transferase (OST) complex
Identifier: 18.1.1.5
Parent bin: Protein modification > glycosylation > N-linked glycosylation
Child terms with annotated genes: Protein modification > glycosylation > N-linked glycosylation > oligosaccharyl transferase (OST) complex > component OST1 (2); Protein modification > glycosylation > N-linked glycosylation > oligosaccharyl transferase (OST) complex > component OST2 (1); Protein modification > glycosylation > N-linked glycosylation > oligosaccharyl transferase (OST) complex > component OST3/6 (4); Protein modification > glycosylation > N-linked glycosylation > oligosaccharyl transferase (OST) complex > component STT3 (2)
